# ORGLA04G0197900 targets (part 1 of 2)

Organism: Oryza glaberrima
Source: PlantRegMap

Genes with the motif in their promoter (1682):
EPlOGLG00000040790, EPlOGLG00000006003, ORGLA06G0164900, ORGLA04G0024200, EPlOGLG00000027855, ORGLA09G0083800, EPlOGLG00000037511, EPlOGLG00000039797, EPlOGLG00000028016, EPlOGLG00000005738, EPlOGLG00000018254, EPlOGLG00000032674, ORGLA03G0102100, EPlOGLG00000024918, ORGLA05G0106300, EPlOGLG00000034967, ORGLA07G0123500, EPlOGLG00000017153, ORGLA03G0338100, EPlOGLG00000034845, EPlOGLG00000023443, ORGLA12G0128500, EPlOGLG00000008670, ORGLA06G0232600, ORGLA01G0252900,
EPlOGLG00000034307, ORGLA03G0219300, ORGLA08G0057900, EPlOGLG00000020840, EPlOGLG00000009001, EPlOGLG00000037544, EPlOGLG00000025301, EPlOGLG00000019088, EPlOGLG00000037264, EPlOGLG00000036999, ORGLA12G0036100, ORGLA01G0166500, ORGLA03G0047200, EPlOGLG00000040299, ORGLA03G0324700, ORGLA12G0011400, EPlOGLG00000016460, matK, ORGLA11G0048000, ORGLA04G0067800, ORGLA06G0216200, ORGLA04G0163300, ORGLA04G0047200, ORGLA01G0186000, EPlOGLG00000026202,
EPlOGLG00000020112, EPlOGLG00000007041, ORGLA09G0062200, EPlOGLG00000034535, ORGLA08G0055900, ORGLA02G0093000, EPlOGLG00000010727, EPlOGLG00000019510, ORGLA03G0075900, EPlOGLG00000033113, EPlOGLG00000006628, EPlOGLG00000005755, EPlOGLG00000016596, EPlOGLG00000023016, EPlOGLG00000006110, EPlOGLG00000008356, ORGLA07G0236600, EPlOGLG00000009628, ORGLA11G0145100, EPlOGLG00000037717, ORGLA03G0115600, ORGLA03G0015400, EPlOGLG00000009202, ORGLA12G0024600, EPlOGLG00000035127,
EPlOGLG00000003022, ORGLA05G0155900, EPlOGLG00000015096, ORGLA08G0160700, ORGLA08G0221300, ORGLA12G0197900, ORGLA07G0119900, EPlOGLG00000017918, EPlOGLG00000026421, EPlOGLG00000029566, ORGLA08G0229300, ORGLA11G0088200, EPlOGLG00000026392, EPlOGLG00000006667, EPlOGLG00000017071, EPlOGLG00000017529, EPlOGLG00000009989, EPlOGLG00000021299, ORGLA04G0213300, EPlOGLG00000022115, ORGLA06G0148900, EPlOGLG00000003140, EPlOGLG00000027936, EPlOGLG00000002250, ORGLA01G0392000,
EPlOGLG00000034817, EPlOGLG00000009495, EPlOGLG00000000076, EPlOGLG00000025514, ORGLA03G0355300, EPlOGLG00000028434, EPlOGLG00000018856, EPlOGLG00000034664, EPlOGLG00000024663, EPlOGLG00000034780, EPlOGLG00000005153, ORGLA08G0188200, ORGLA03G0214500, ORGLA06G0052600, EPlOGLG00000005827, ORGLA01G0002400, ORGLA06G0197400, EPlOGLG00000029689, ORGLA07G0057100, EPlOGLG00000004035, ORGLA07G0132800, EPlOGLG00000037522, EPlOGLG00000017636, EPlOGLG00000016213, EPlOGLG00000035497,
EPlOGLG00000036774, EPlOGLG00000006658, EPlOGLG00000013937, EPlOGLG00000023700, ORGLA01G0070100, EPlOGLG00000026802, EPlOGLG00000031025, ORGLA07G0083900, EPlOGLG00000006841, EPlOGLG00000010770, ORGLA03G0415600, EPlOGLG00000030954, EPlOGLG00000037002, ORGLA07G0031700, EPlOGLG00000025797, ORGLA06G0224500, EPlOGLG00000022915, ORGLA08G0083900, ORGLA01G0042700, ORGLA01G0296400, EPlOGLG00000029881, ORGLA06G0195000, EPlOGLG00000012743, ORGLA06G0130800, ORGLA03G0413500,
ORGLA06G0057400, ORGLA06G0017800, EPlOGLG00000039289, EPlOGLG00000021662, EPlOGLG00000010317, EPlOGLG00000017886, EPlOGLG00000014908, EPlOGLG00000035257, EPlOGLG00000022763, EPlOGLG00000027556, EPlOGLG00000005344, EPlOGLG00000002126, EPlOGLG00000007271, EPlOGLG00000000159, EPlOGLG00000039977, EPlOGLG00000008548, EPlOGLG00000011408, ORGLA09G0015400, EPlOGLG00000030039, EPlOGLG00000027476, EPlOGLG00000002125, ORGLA06G0200400, ORGLA10G0056200, ORGLA04G0061400, EPlOGLG00000009224,
ORGLA08G0118500, ORGLA02G0182100, EPlOGLG00000016501, EPlOGLG00000002629, ORGLA11G0110000, EPlOGLG00000023186, ORGLA09G0064900, ORGLA01G0295100, EPlOGLG00000008005, EPlOGLG00000027629, EPlOGLG00000025928, ORGLA02G0355200, EPlOGLG00000037548, EPlOGLG00000023192, EPlOGLG00000002605, EPlOGLG00000010272, ORGLA09G0177200, EPlOGLG00000009919, EPlOGLG00000036980, EPlOGLG00000001319, EPlOGLG00000013898, EPlOGLG00000027311, EPlOGLG00000012447, EPlOGLG00000007065, EPlOGLG00000022606,
EPlOGLG00000024937, EPlOGLG00000028521, EPlOGLG00000022900, EPlOGLG00000037174, EPlOGLG00000020427, EPlOGLG00000013693, ORGLA08G0102800, ORGLA01G0388500, ORGLA04G0061600, ORGLA02G0257000, EPlOGLG00000029983, ORGLA03G0247400, EPlOGLG00000022938, EPlOGLG00000008289, EPlOGLG00000036671, ORGLA08G0070200, EPlOGLG00000036997, EPlOGLG00000036815, EPlOGLG00000026425, ORGLA11G0209500, EPlOGLG00000006607, ORGLA02G0150800, EPlOGLG00000030607, EPlOGLG00000024305, EPlOGLG00000038008,
ORGLA08G0054600, EPlOGLG00000039928, ORGLA02G0322700, ORGLA12G0154300, EPlOGLG00000039804, EPlOGLG00000007207, ORGLA02G0268800, EPlOGLG00000036943, EPlOGLG00000023500, ORGLA02G0009500, EPlOGLG00000008913, ORGLA03G0413300, EPlOGLG00000017745, EPlOGLG00000002293, EPlOGLG00000023694, EPlOGLG00000001264, ORGLA07G0234700, ORGLA07G0099200, EPlOGLG00000011637, ORGLA07G0045700, EPlOGLG00000031540, EPlOGLG00000039288, ORGLA07G0056200, ORGLA09G0153000, EPlOGLG00000009382,
EPlOGLG00000027594, EPlOGLG00000036036, EPlOGLG00000014180, EPlOGLG00000006674, EPlOGLG00000010683, EPlOGLG00000039587, ORGLA10G0015000, ORGLA01G0113400, EPlOGLG00000033754, EPlOGLG00000040767, ORGLA06G0112100, ORGLA04G0024400, EPlOGLG00000037723, EPlOGLG00000012755, EPlOGLG00000025769, EPlOGLG00000017545, ORGLA12G0014000, EPlOGLG00000000042, ORGLA06G0221000, ORGLA02G0156100, ORGLA03G0257800, EPlOGLG00000019058, ORGLA02G0228100, EPlOGLG00000030067, EPlOGLG00000008927,
ORGLA01G0386800, ORGLA03G0370300, EPlOGLG00000013728, EPlOGLG00000022992, ORGLA01G0148900, ORGLA09G0155600, EPlOGLG00000017607, EPlOGLG00000008184, ORGLA08G0193200, EPlOGLG00000028077, ORGLA03G0075800, EPlOGLG00000037058, EPlOGLG00000004142, ORGLA07G0051100, EPlOGLG00000018718, EPlOGLG00000017353, EPlOGLG00000020883, EPlOGLG00000012532, ORGLA10G0128900, EPlOGLG00000029743, ORGLA10G0139800, ORGLA02G0236300, EPlOGLG00000038332, EPlOGLG00000006502, ORGLA02G0168100,
EPlOGLG00000020656, EPlOGLG00000037401, EPlOGLG00000003532, ORGLA10G0030800, EPlOGLG00000028173, EPlOGLG00000016446, ORGLA05G0229000, EPlOGLG00000012645, ORGLA12G0168400, ORGLA09G0022400, EPlOGLG00000031052, ORGLA08G0148600, EPlOGLG00000022106, ORGLA04G0142800, EPlOGLG00000032961, EPlOGLG00000002545, ORGLA08G0134200, ORGLA10G0136500, EPlOGLG00000016463, ORGLA09G0112700, EPlOGLG00000023681, EPlOGLG00000002208, EPlOGLG00000009456, EPlOGLG00000016874, ORGLA06G0135300,
ORGLA08G0044700, ORGLA03G0157800, ORGLA04G0096100, EPlOGLG00000025546, EPlOGLG00000030164, EPlOGLG00000008194, ORGLA09G0098100, ORGLA11G0016300, EPlOGLG00000013588, EPlOGLG00000040375, EPlOGLG00000034205, ORGLA04G0101400, EPlOGLG00000007384, EPlOGLG00000016623, ORGLA06G0076700, ORGLA03G0033500, EPlOGLG00000028659, ORGLA08G0151500, EPlOGLG00000009443, ORGLA01G0059600, EPlOGLG00000028631, EPlOGLG00000003774, EPlOGLG00000039037, EPlOGLG00000008155, EPlOGLG00000032972,
EPlOGLG00000027025, EPlOGLG00000009024, ORGLA06G0021600, ORGLA03G0263600, EPlOGLG00000009841, EPlOGLG00000017250, EPlOGLG00000018477, ORGLA08G0081300, EPlOGLG00000029008, ORGLA02G0135300, EPlOGLG00000025405, EPlOGLG00000010947, EPlOGLG00000041134, EPlOGLG00000024606, EPlOGLG00000005033, EPlOGLG00000011366, ORGLA05G0219300, EPlOGLG00000019257, EPlOGLG00000030396, ORGLA03G0408500, EPlOGLG00000028892, EPlOGLG00000036659, EPlOGLG00000017060, ORGLA07G0172600, EPlOGLG00000023042,
EPlOGLG00000032973, ORGLA08G0003300, EPlOGLG00000017868, ORGLA07G0010300, EPlOGLG00000038919, ORGLA10G0129900, EPlOGLG00000001720, ORGLA09G0179200, EPlOGLG00000019462, EPlOGLG00000009672, EPlOGLG00000006891, EPlOGLG00000028175, EPlOGLG00000033980, ORGLA12G0017300, EPlOGLG00000025909, ORGLA12G0199300, EPlOGLG00000034760, EPlOGLG00000032807, EPlOGLG00000000975, ORGLA08G0120100, EPlOGLG00000033114, EPlOGLG00000023724, ORGLA02G0304300, EPlOGLG00000007483, EPlOGLG00000006643,
EPlOGLG00000008719, EPlOGLG00000000881, EPlOGLG00000035791, EPlOGLG00000014136, ORGLA04G0170200, EPlOGLG00000026855, EPlOGLG00000010223, EPlOGLG00000001405, EPlOGLG00000034773, EPlOGLG00000023576, ORGLA01G0024000, EPlOGLG00000009980, ORGLA10G0035100, EPlOGLG00000018247, EPlOGLG00000008754, EPlOGLG00000023249, EPlOGLG00000013918, ORGLA08G0111500, EPlOGLG00000028666, EPlOGLG00000030066, ORGLA05G0113800, ORGLA03G0086000, EPlOGLG00000016129, EPlOGLG00000007507, EPlOGLG00000019202,
EPlOGLG00000020716, EPlOGLG00000030395, ORGLA01G0327600, EPlOGLG00000036104, ORGLA07G0119300, ORGLA05G0119800, EPlOGLG00000034978, EPlOGLG00000036047, ORGLA02G0148500, ORGLA05G0199600, EPlOGLG00000031846, EPlOGLG00000005215, EPlOGLG00000014419, EPlOGLG00000008061, EPlOGLG00000030666, EPlOGLG00000005239, EPlOGLG00000015568, ORGLA03G0139600, EPlOGLG00000036668, EPlOGLG00000010946, ORGLA01G0039700, EPlOGLG00000040838, ORGLA07G0103000, ORGLA07G0074300, ORGLA01G0020600,
ORGLA03G0319300, EPlOGLG00000000051, EPlOGLG00000021430, EPlOGLG00000031665, ORGLA06G0203500, EPlOGLG00000029722, EPlOGLG00000002962, EPlOGLG00000030809, ORGLA01G0171700, ORGLA08G0060900, EPlOGLG00000012473, EPlOGLG00000009470, ORGLA03G0070400, ORGLA06G0142200, EPlOGLG00000010445, EPlOGLG00000026308, EPlOGLG00000028707, EPlOGLG00000035336, ORGLA05G0060200, ORGLA01G0191300, EPlOGLG00000036861, EPlOGLG00000007423, ORGLA11G0003500, EPlOGLG00000002623, ORGLA02G0215200,
EPlOGLG00000031839, ORGLA07G0008500, EPlOGLG00000034336, EPlOGLG00000016430, EPlOGLG00000023760, ORGLA01G0384300, ORGLA03G0181300, ORGLA03G0143900, ORGLA03G0053100, EPlOGLG00000026560, ORGLA05G0202800, ORGLA01G0042600, ORGLA04G0120100, EPlOGLG00000030515, EPlOGLG00000016512, EPlOGLG00000016864, EPlOGLG00000033899, ORGLA04G0146900, ORGLA07G0015100, EPlOGLG00000008713, EPlOGLG00000001755, EPlOGLG00000021444, ORGLA08G0014100, ORGLA01G0339700, EPlOGLG00000030308,
EPlOGLG00000036336, EPlOGLG00000010755, EPlOGLG00000009428, ORGLA06G0052500, ORGLA04G0006700, EPlOGLG00000027232, EPlOGLG00000008748, ORGLA02G0339300, EPlOGLG00000002849, EPlOGLG00000001343, EPlOGLG00000002501, EPlOGLG00000015018, EPlOGLG00000027785, EPlOGLG00000016219, ORGLA01G0284500, EPlOGLG00000010784, ORGLA03G0146300, ORGLA12G0150100, ORGLA07G0241900, ORGLA01G0221300, EPlOGLG00000024685, EPlOGLG00000038443, ORGLA03G0336200, ORGLA02G0121400, EPlOGLG00000006702,
ORGLA03G0082400, ORGLA01G0160900, ORGLA11G0075300, ORGLA05G0085600, EPlOGLG00000035910, EPlOGLG00000001191, ORGLA08G0075100, ORGLA02G0096200, EPlOGLG00000040391, EPlOGLG00000032333, ORGLA03G0070800, ORGLA12G0078300, EPlOGLG00000000814, ndhI, EPlOGLG00000010099, EPlOGLG00000037248, EPlOGLG00000041071, EPlOGLG00000017011, ORGLA02G0299000, EPlOGLG00000003165, EPlOGLG00000018107, ORGLA08G0148100, ORGLA01G0346400, EPlOGLG00000011193, EPlOGLG00000020237,
ORGLA07G0120700, EPlOGLG00000001708, EPlOGLG00000005668, ORGLA09G0076900, EPlOGLG00000038837, ORGLA03G0330200, EPlOGLG00000005585, EPlOGLG00000035341, EPlOGLG00000003371, ORGLA05G0117100, EPlOGLG00000036991, ORGLA05G0062000, ORGLA08G0046000, ORGLA02G0141800, EPlOGLG00000006295, EPlOGLG00000009806, EPlOGLG00000015749, EPlOGLG00000010249, EPlOGLG00000000155, ORGLA09G0117800, EPlOGLG00000010822, ORGLA02G0201300, EPlOGLG00000027659, EPlOGLG00000009051, EPlOGLG00000001186,
EPlOGLG00000004261, EPlOGLG00000003056, ORGLA01G0066500, EPlOGLG00000021508, EPlOGLG00000034092, EPlOGLG00000019386, EPlOGLG00000032538, EPlOGLG00000040136, EPlOGLG00000012253, EPlOGLG00000005155, EPlOGLG00000005988, ORGLA04G0258500, EPlOGLG00000010117, ORGLA02G0183600, EPlOGLG00000031245, EPlOGLG00000011651, EPlOGLG00000033314, EPlOGLG00000013265, ORGLA02G0142100, EPlOGLG00000015432, ORGLA08G0152600, EPlOGLG00000019790, EPlOGLG00000008228, Ogl12g0041P16_9, ORGLA08G0025500,
ORGLA01G0151300, EPlOGLG00000039801, EPlOGLG00000018393, EPlOGLG00000029900, EPlOGLG00000040240, ORGLA04G0249800, ORGLA01G0180500, ORGLA01G0257500, EPlOGLG00000008606, EPlOGLG00000039716, EPlOGLG00000019488, EPlOGLG00000013031, ORGLA02G0016100, ORGLA10G0027200, ORGLA01G0073400, ORGLA12G0087500, EPlOGLG00000032669, EPlOGLG00000033322, EPlOGLG00000007564, EPlOGLG00000024703, EPlOGLG00000007827, EPlOGLG00000020682, ORGLA11G0209400, ORGLA08G0119800, EPlOGLG00000033427,
EPlOGLG00000030401, ORGLA07G0222900, EPlOGLG00000030251, ORGLA04G0205200, EPlOGLG00000014716, ORGLA08G0218900, ORGLA08G0026100, EPlOGLG00000033311, ORGLA08G0055600, EPlOGLG00000017577, ORGLA06G0140800, EPlOGLG00000009340, EPlOGLG00000025253, EPlOGLG00000033160, ORGLA01G0027000, ORGLA10G0115400, EPlOGLG00000012909, EPlOGLG00000039921, EPlOGLG00000027821, EPlOGLG00000003277, ORGLA03G0221400, EPlOGLG00000002813, ORGLA07G0203000, EPlOGLG00000000003, ORGLA02G0203600,
EPlOGLG00000031614, ORGLA05G0111000, ORGLA11G0110300, EPlOGLG00000028591, ORGLA11G0113500, EPlOGLG00000037113, ORGLA07G0127900, EPlOGLG00000025318, EPlOGLG00000001530, EPlOGLG00000021801, EPlOGLG00000022246, ORGLA06G0283300, EPlOGLG00000030756, EPlOGLG00000013513, EPlOGLG00000038017, EPlOGLG00000007428, ORGLA12G0132400, EPlOGLG00000027088, ORGLA07G0067100, EPlOGLG00000002428, ORGLA11G0184300, ORGLA07G0022000, EPlOGLG00000000102, EPlOGLG00000025078, ORGLA05G0064200,
EPlOGLG00000026106, EPlOGLG00000008031, EPlOGLG00000011545, ORGLA02G0091000, EPlOGLG00000022054, EPlOGLG00000001692, EPlOGLG00000039389, EPlOGLG00000004632, EPlOGLG00000035126, EPlOGLG00000020341, EPlOGLG00000040422, EPlOGLG00000007619, EPlOGLG00000030057, EPlOGLG00000001260, EPlOGLG00000004342, EPlOGLG00000011700, EPlOGLG00000036829, EPlOGLG00000027816, ORGLA08G0035600, EPlOGLG00000039645, ORGLA12G0027900, EPlOGLG00000021395, ORGLA09G0018500, EPlOGLG00000008457, EPlOGLG00000039693,
EPlOGLG00000039758, ORGLA02G0166500, EPlOGLG00000040469, ORGLA08G0040800, ORGLA11G0094800, EPlOGLG00000006743, EPlOGLG00000033134, EPlOGLG00000027277, EPlOGLG00000010378, EPlOGLG00000019768, EPlOGLG00000039144, EPlOGLG00000008789, ORGLA07G0094700, ORGLA06G0174600, EPlOGLG00000000141, ORGLA03G0165000, EPlOGLG00000024281, EPlOGLG00000009673, EPlOGLG00000036866, EPlOGLG00000041170, EPlOGLG00000027162, EPlOGLG00000009434, ORGLA01G0159200, EPlOGLG00000014406, ORGLA05G0007200,
ORGLA12G0119500, EPlOGLG00000024584, EPlOGLG00000003812, EPlOGLG00000001564, ORGLA01G0032300, ORGLA06G0251300, EPlOGLG00000016920, EPlOGLG00000019561, EPlOGLG00000013794, ORGLA09G0165800, ORGLA12G0060700, EPlOGLG00000040823, ORGLA03G0063800, ORGLA03G0288300, EPlOGLG00000001739, EPlOGLG00000026020, EPlOGLG00000036478, ORGLA01G0008100, EPlOGLG00000010112, EPlOGLG00000040134, petA, ORGLA04G0263100, EPlOGLG00000024347, ORGLA02G0197300, EPlOGLG00000003172,
EPlOGLG00000029731, EPlOGLG00000030987, EPlOGLG00000037561, EPlOGLG00000014308, ORGLA06G0147200, ORGLA01G0213900, ORGLA09G0113200, ORGLA02G0106200, EPlOGLG00000014542, ORGLA11G0175200, ORGLA05G0000700, EPlOGLG00000005041, EPlOGLG00000008151, EPlOGLG00000034930, EPlOGLG00000000839, ORGLA04G0142300, EPlOGLG00000032824, EPlOGLG00000012950, EPlOGLG00000011758, ORGLA05G0097700, ORGLA10G0034800, EPlOGLG00000001140, EPlOGLG00000001789, ORGLA12G0172000, EPlOGLG00000019266,
ORGLA01G0041100, EPlOGLG00000028017, ORGLA07G0069300, EPlOGLG00000027029, ORGLA01G0189200, EPlOGLG00000025395, EPlOGLG00000019814, ORGLA05G0098200, RBCS, ORGLA06G0097600, ORGLA02G0026300, ORGLA03G0370200, ORGLA05G0223000, EPlOGLG00000006958, EPlOGLG00000022139, EPlOGLG00000003066, EPlOGLG00000018959, ORGLA06G0213400, EPlOGLG00000019025, EPlOGLG00000001527, ORGLA04G0120500, EPlOGLG00000038749, ORGLA05G0051800, EPlOGLG00000027648, EPlOGLG00000018540,
ORGLA09G0139900, EPlOGLG00000030008, EPlOGLG00000035676, EPlOGLG00000029374, EPlOGLG00000029719, ORGLA08G0185200, EPlOGLG00000025100, EPlOGLG00000007808, EPlOGLG00000012226, ORGLA03G0056900, EPlOGLG00000040604, EPlOGLG00000000779, EPlOGLG00000014085, EPlOGLG00000031095, ORGLA12G0078500, EPlOGLG00000024299, EPlOGLG00000037815, EPlOGLG00000037727, ORGLA11G0172300, ORGLA07G0128700, EPlOGLG00000026338, EPlOGLG00000013257, EPlOGLG00000030109, EPlOGLG00000005414, ORGLA04G0017700,
ORGLA01G0156400, EPlOGLG00000028197, ORGLA12G0127500, EPlOGLG00000003624, ORGLA09G0147300, EPlOGLG00000003439, ORGLA11G0086000, EPlOGLG00000030664, EPlOGLG00000026721, ORGLA05G0105500, EPlOGLG00000002576, EPlOGLG00000036684, EPlOGLG00000012559, ORGLA07G0144800, ORGLA11G0050400, ORGLA06G0180300, EPlOGLG00000037809, ORGLA01G0076900, EPlOGLG00000019224, EPlOGLG00000007251, ORGLA02G0039300, ORGLA06G0056500, EPlOGLG00000022511, EPlOGLG00000022819, ORGLA05G0242300
